# Quorum sensing - Dyadobacter fermentans
KEGG pathway dfe02024
Organism: Dyadobacter fermentans (Prokaryotes > Bacteria > Bacteroidota > Dyadobacter)
Genes are placed on KEGG's reference pathway by orthology. The organism may not use every step.
Class: Cellular Processes > Cellular community - prokaryotes

## Genes
* Dfer_3790: Anthranilate synthase [K01657; EC 4.1.3.27]
* Dfer_3791: glutamine amidotransferase of anthranilate synthase [K01658; EC 4.1.3.27]
* Dfer_3249: AMP-dependent synthetase and ligase [K01897; EC 6.2.1.3]
* Dfer_2043: Mannan endo-1,4-beta-mannosidase [K01218; EC 3.2.1.78]
* Dfer_4320: riboflavin biosynthesis protein RibD [K11752; EC 3.5.4.26, 1.1.1.193]
* Dfer_4040: protein of unknown function DUF606 [K09936]
* Dfer_4640: RND efflux system, outer membrane lipoprotein, NodT family [K18139]
* Dfer_5535: RND efflux system, outer membrane lipoprotein, NodT family [K18139]
* Dfer_1912: RND efflux system, outer membrane lipoprotein, NodT family [K18139]
* Dfer_2175: RND efflux system, outer membrane lipoprotein, NodT family [K18139]
* Dfer_0808: RND efflux system, outer membrane lipoprotein, NodT family [K18139]
* Dfer_0980: RND efflux system, outer membrane lipoprotein, NodT family [K18139]
* Dfer_4910: ABC transporter related [K20344]
* Dfer_4909: secretion protein HlyD family protein [K20345]
* Dfer_1150: 60 kDa inner membrane insertion protein [K03217]
* Dfer_3596: protein-export membrane protein SecD [K12257]
* Dfer_3455: preprotein translocase, SecE subunit [K03073]
* Dfer_2731: preprotein translocase, SecG subunit [K03075]
* Dfer_4363: preprotein translocase, SecY subunit [K03076]
* Dfer_4927: preprotein translocase, YajC subunit [K03210]
* Dfer_3555: preprotein translocase, SecA subunit [K03070; EC 7.4.2.8]
* Dfer_3607: signal recognition particle-docking protein FtsY [K03110]
* Dfer_3390: signal recognition particle protein [K03106; EC 3.6.5.4]
* Dfer_5383: phospholipase C, phosphocholine-specific [K01114; EC 3.1.4.3]
* Dfer_1225: phospholipase C, phosphocholine-specific [K01114; EC 3.1.4.3]
